Pathway: Protein export - Mycolicibacterium psychrotolerans
KEGG pathway mpsc03060
Organism: Mycolicibacterium psychrotolerans (Prokaryotes > Bacteria > Actinomycetota > Mycolicibacterium)
The steps and any description are KEGG's general ones. This genome's genes are matched to them by orthology.
Class: Genetic Information Processing > Folding, sorting and degradation

## Genes
  secY (MPSYJ_53460): protein translocase subunit SecY [K03076]
  secE (MPSYJ_54440): protein translocase subunit SecE [K03073]
  secG (MPSYJ_39790): putative protein-export membrane protein SecG [K03075]
  MPSYJ_41100: hypothetical protein [K03072]
  secF (MPSYJ_41090): protein-export membrane protein SecF [K03074]
  MPSYJ_41110: hypothetical protein [K03210]
  MPSYJ_08580: membrane protein insertase YidC [K03217]
  secA2 (MPSYJ_36740): protein translocase subunit SecA 2 [K03070; EC 7.4.2.8]
  secA1_1 (MPSYJ_49420): protein translocase subunit SecA 1 [K03070; EC 7.4.2.8]
  secA1_2 (MPSYJ_51330): protein translocase subunit SecA 1 [K03070; EC 7.4.2.8]
  ffh (MPSYJ_44880): signal recognition particle protein [K03106; EC 3.6.5.4]
  ftsY (MPSYJ_44930): signal recognition particle receptor FtsY [K03110]
  arsA2_1 (MPSYJ_13300): arsenical pump-driving ATPase [K01551; EC 7.3.2.7, 7.3.-.-]
  arsA2_2 (MPSYJ_17660): arsenical pump-driving ATPase [K01551; EC 7.3.2.7, 7.3.-.-]
  MPSYJ_31140: membrane protein [K01551; EC 7.3.2.7, 7.3.-.-]
  tatA (MPSYJ_32670): Sec-independent protein translocase protein TatA [K03116]
  tatB (MPSYJ_23760): sec-independent protein translocase protein TatB [K03117]
  tatC (MPSYJ_32680): Sec-independent protein translocase protein TatC [K03118]
  lepB (MPSYJ_44750): signal peptidase I [K03100; EC 3.4.21.89]
  MPSYJ_39180: hypothetical protein [K03101; EC 3.4.23.36]
